A KEGG organism pathway
Organism: Mycolicibacter heraklionensis (Prokaryotes > Bacteria > Actinomycetota > Mycolicibacter)
Genes are placed on KEGG's reference pathway by orthology. The organism may not use every step.

[Reactions]
* D-Glucose 1-phosphate => dTDP-glucose. dTTP + D-Glucose 1-phosphate <=> Diphosphate + dTDP-glucose (R02328, EC 2.7.7.24). Catalysed by glucose-1-phosphate thymidylyltransferase: rfbA (K3U94_01885).
* dTDP-glucose => dTDP-4-oxo-6-deoxy-D-glucose. dTDP-glucose <=> dTDP-4-oxo-6-deoxy-D-glucose + H2O (R06513, EC 4.2.1.46). Catalysed by dTDP-glucose 4,6-dehydratase: rfbB (K3U94_18550).

[Compounds on the reference map, across all species]
D-Glucose 1-phosphate; dTDP-glucose; dTDP-4-amino-4,6-dideoxy-D-glucose; Acarbose; dTDP-4-oxo-6-deoxy-D-glucose; Validamycin A; 2-epi-5-epi-Valiolone; 2-epi-5-epi-Valiolone 7-phosphate; 5-epi-Valiolone 7-phosphate; 5-epi-Valiolone; 2-Keto-5-epi-valiolone; Valienone; Valienone 7-phosphate; Salbostatin; Cetoniacytone A; Validoxylamine A; alpha-D-Sedoheptulopyranose 7-phosphate; Acarbose 7IV-phosphate; 5-epi-Valiolol 7-phosphate; 1-epi-Valienol 7-phosphate; 1,7-Diphospho-1-epi-valienol; NDP-1-epi-valienol 7-phosphate; dTDP-acarviose-7-phosphate; 1-epi-Valienol 1-phosphate; NDP-1-epi-valienol; Salbostatin 6'-phosphate; Validamine 7-phosphate; Validone 7-phosphate; Validoxylamine A 7'-phosphate; 2-Amino-5-epi-valiolone; 2-Aminovalienone; Cetoniacytone B; Validamycin B; Valienol 1-phosphate; GDP-valienol; Valienol 7-phosphate

This pathway is Acarbose and validamycin biosynthesis - Mycolicibacter heraklionensis.
KEGG pathway mher00525
Class: Metabolism > Biosynthesis of other secondary metabolites

[Related pathways]
* Pentose phosphate pathway; Amino sugar and nucleotide sugar metabolism
